One subsystem of Gut microbiome atlas model msp_0933, a genome-scale metabolic model of unclassified Blautia (metagenomic species pangenome msp_0933): 16 reactions.
The model file names no subsystems; reactions are grouped by the subsystem or pathway that their identifiers have in BiGG, VMH, KEGG or MetaCyc, so a group may be only a fragment of its pathway.

- H2O + NADP + 2,5-Dioxopentanoate → NADPH + 2-Oxoglutarate + 2 H+ in the cytosol. 2,5-dioxopentanoate:NADP+ 5-oxidoreductase (EC 1.2.1.26), no gene assigned.
- UTP + Glucose-1-phosphate ⇌ PPi + UDP-glucose in the cytosol. UTP:alpha-D-glucose-1-phosphate uridylyltransferase (EC 2.7.7.9), no gene assigned.
- H2O + 2 NAD + UDP-glucose → 2 NADH + 3 H+ + UDPglucuronate in the cytosol. UDPglucose:NAD+ oxidoreductase (EC 1.1.1.22), no gene assigned.
- NAD + Xylose ⇌ NADH + H+ + D-Xylonolactone in the cytosol. D-xylose:NAD+ 1-oxidoreductase (EC 1.1.1.175, 1.1.1.121), no gene assigned.
- NADP + Xylose ⇌ NADPH + H+ + D-Xylonolactone in the cytosol. D-xylose:NADP+ 1-oxidoreductase (EC 1.1.1.179), no gene assigned.
- ATP + D-Ribulose → ADP + D-Ribulose5-phosphate in the cytosol. ATP:D-ribulose 5-phosphotransferase (EC 2.7.1.16, 2.7.1.47), no gene assigned.
- NADH + H+ + 2,5-Diketo-3-deoxy-D-gluconate → NAD + 2-keto-3-deoxygluconate in the cytosol. 2-Dehydro-3-deoxy-D-gluconate:NAD+ 5-oxidoreductase (EC 1.1.1.125, 1.1.1.127), no gene assigned.
- ATP + D-Lyxulose → ADP + D-Xylulose5-phosphate in the cytosol. ATP:D-xylulose 5-phosphotransferase (EC 2.7.1.17), no gene assigned.
- L-ribulose-5-phosphate ⇌ D-Xylulose5-phosphate in the cytosol. L-ribulose-5-phosphate 4-epimerase (EC 5.1.3.4), no gene assigned.
- L-Arabinose ⇌ L-Ribulose in the cytosol. L-Arabinose ketol-isomerase (EC 5.3.1.4), no gene assigned.
- ATP + L-Ribulose → ADP + L-ribulose-5-phosphate in the cytosol. ATP:L-ribulose 5-phosphotransferase (EC 2.7.1.16), no gene assigned.
- D-Lyxulose ⇌ D-Lyxose in the cytosol. D-Lyxose ketol-isomerase (EC 5.3.1.15), no gene assigned.
- ATP + L-Lyxulose ⇌ ADP + L-Xylulose 1-phosphate in the cytosol. ATP:L-rhamnulose 1-phosphotransferase (EC 2.7.1.5), no gene assigned.
- NAD + D-Mannonate ⇌ NADH + H+ + D-Fructuronate in the cytosol. D-Mannonate:NAD+ 5-oxidoreductase (EC 1.1.1.57), no gene assigned.
- H2O + Digalacturonate → 2 D-Galacturonate in the cytosol. rxn05122 (EC 3.2.1.67), no gene assigned.
- H2O + Glucuronide → Alcohol + Glucuronate in the cytosol. beta-D-Glucuronoside glucuronosohydrolase (EC 3.2.1.31), no gene assigned.

Subsystem: Pentose and glucuronate interconversions